# External stimuli response > light > UV-A/blue light > phototropin-mediated photoperception > regulator kinase (BLUS)

Organism: Oryza sativa Kitaake
Source: MapMan bin assignment (PLAZA 5.0)

Genes assigned to this bin (1):
- OsKitaake03g288900

Identifier: 26.1.2.2.2
Parent bin: External stimuli response > light > UV-A/blue light > phototropin-mediated photoperception
